MapMan bin: Nutrient uptake > nitrogen assimilation > nitrate assimilation > nitrate reductase
Species: Triticum aestivum
Database: MapMan bin assignment (PLAZA 5.0)
Identifier: 25.1.3.1
Parent bin: Nutrient uptake > nitrogen assimilation > nitrate assimilation

Genes assigned to this bin (9):
LOC123135422, LOC123131635, LOC123170733, LOC123138401, LOC123145655, LOC123143006, LOC123128536, LOC123084198, LOC123152955
